Organism: Hymenobacter swuensis DY53. Proteins placed by automatic annotation (unreviewed entries).

Member: mannonate dehydratase (EC 4.2.1.8). Genes: uxuA (Hsw_3939, W8F2C0), uxuA (Hsw_2835, W8F9S7)
  D-mannonate = 2-dehydro-3-deoxy-D-gluconate + H2O [RHEA:20097]
Member: glucuronate isomerase (EC 5.3.1.12). Genes: uxaC (Hsw_1546, W8F3G9)
  aldehydo-D-galacturonate = keto-D-tagaturonate [RHEA:27702]
  D-glucuronate = D-fructuronate [RHEA:13049]

Pathway: pentose and glucuronate interconversion (carbohydrate metabolism) in Hymenobacter swuensis DY53.
